Vesicle trafficking > post-Golgi trafficking > coat protein recruiting > ARF-GTPase activation > class III ARF-GAP protein
Actinidia chinensis, MapMan bin assignment (PLAZA 5.0)

Identifier: 22.3.2.3.3
Parent bin: Vesicle trafficking > post-Golgi trafficking > coat protein recruiting > ARF-GTPase activation

Genes assigned to this bin (1):
- Actinidia13434
